CTP biosynthesis via salvage pathway in Fonsecaea erecta

Class: Pyrimidine metabolism. Proteins placed by automatic annotation (unreviewed entries).

Sub-pathway: CTP from cytidine
Step 1 of 3: uridine/cytidine kinase (EC 2.7.1.48). Genes: AYL99_01749 (A0A179A1A0)
  uridine + ATP = UMP + ADP + H(+) [RHEA:16825]
  cytidine + ATP = CMP + ADP + H(+) [RHEA:24674]
